Spermidine biosynthesis in Methylomusa anaerophila

Class: Amine and polyamine biosynthesis. Proteins placed by automatic annotation (unreviewed entries).

Sub-pathway: spermidine from putrescine
Step 1 of 1: spermidine synthase (EC 2.5.1.16). Genes: speE (MAMMFC1_00680, A0A348AG34)
  S-adenosyl 3-(methylsulfanyl)propylamine + putrescine = S-methyl-5'-thioadenosine + spermidine + H(+) [RHEA:12721]
